Organism: Panicum virgatum
Source: PlantRegMap
Method: promoter motif matches that lie in conserved elements or pass the FunTFBS conservation filter

Targets with a functional binding site (FunTFBS) (63):
Pavir.6NG153600 Pavir.2KG454200 Pavir.6NG262000 Pavir.4NG239800 Pavir.6KG396300 Pavir.8KG138100 Pavir.5NG574400 Pavir.4KG135300 Pavir.8NG285600 Pavir.9NG366600 Pavir.3KG067100 Pavir.9KG565200 Pavir.1KG225200 Pavir.J011400 Pavir.1KG282700 Pavir.J002400 Pavir.4NG088000 Pavir.4KG250300 Pavir.9NG428700 Pavir.8KG341800 Pavir.1KG217100 Pavir.1NG250000 Pavir.7NG412900 Pavir.4KG354400 Pavir.2NG566000
Pavir.9NG384200 Pavir.7KG077800 Pavir.2NG569100 Pavir.3NG312200 Pavir.9KG565600 Pavir.3KG423800 Pavir.1KG054600 Pavir.7NG402400 Pavir.6KG234400 Pavir.9NG366700 Pavir.2NG337200 Pavir.9NG841800 Pavir.9NG413500 Pavir.8KG004400 Pavir.8NG107100 Pavir.5KG257400 Pavir.1KG460700 Pavir.6NG020600 Pavir.3KG272300 Pavir.9KG544200 Pavir.7KG099200 Pavir.1NG391400 Pavir.5KG072900 Pavir.2KG489900 Pavir.9KG544600
Pavir.2NG070900 Pavir.8NG094600 Pavir.1KG297600 Pavir.2KG002400 Pavir.2NG280900 Pavir.5NG274800 Pavir.9KG444100 Pavir.1KG093000 Pavir.8NG294600 Pavir.2NG520100 Pavir.4KG086900 Pavir.1NG353100 Pavir.4NG226700

Targets with a motif in a conserved element (175):
Pavir.6NG239200, Pavir.6KG195500, Pavir.7KG423400, Pavir.9KG220200, Pavir.5KG194400, Pavir.6NG174900, Pavir.7NG411600, Pavir.1KG083500, Pavir.9NG150400, Pavir.9NG083600, Pavir.2NG407500, Pavir.2NG239700, Pavir.7KG096600, Pavir.2KG400300, Pavir.1NG080900, Pavir.5KG531000, Pavir.5KG600900, Pavir.2NG367800, Pavir.9NG286900, Pavir.9NG117800, Pavir.5NG366400, Pavir.3NG161200, Pavir.9KG595600, Pavir.5KG744600, Pavir.2KG392300,
Pavir.6KG325500, Pavir.7NG359400, Pavir.3NG027500, Pavir.1KG407000, Pavir.1KG469100, Pavir.1KG370300, Pavir.9NG288900, Pavir.9NG639900, Pavir.5KG712400, Pavir.9KG481900, Pavir.4KG171800, Pavir.J034500, Pavir.3KG537200, Pavir.9NG722700, Pavir.5NG019500, Pavir.5KG147500, Pavir.1NG268800, Pavir.5KG668400, Pavir.5NG220500, Pavir.J548300, Pavir.5KG552300, Pavir.J084500, Pavir.9NG848700, Pavir.1NG000100, Pavir.2NG100600,
Pavir.3NG233500, Pavir.5NG521700, Pavir.4NG343900, Pavir.4NG342300, Pavir.9NG405600, Pavir.9NG718000, Pavir.2KG141700, Pavir.1KG089300, Pavir.2NG247400, Pavir.5NG328800, Pavir.2KG161600, Pavir.J599500, Pavir.7KG268900, Pavir.J296700, Pavir.5KG725200, Pavir.9NG608500, Pavir.4NG205200, Pavir.3KG447500, Pavir.4KG107900, Pavir.9KG063400, Pavir.9NG208800, Pavir.5KG746700, Pavir.1KG543700, Pavir.2KG212200, Pavir.7NG139000,
Pavir.3KG505500, Pavir.5KG317900, Pavir.2KG270200, Pavir.7NG127900, Pavir.3KG468200, Pavir.5KG047200, Pavir.5KG303700, Pavir.1NG539600, Pavir.4NG084400, Pavir.3KG223500, Pavir.1NG469800, Pavir.3NG130100, Pavir.5KG028400, Pavir.6KG285200, Pavir.2KG382500, Pavir.2NG571400, Pavir.5NG526100, Pavir.7NG212400, Pavir.3KG143400, Pavir.5NG100200, Pavir.9KG241700, Pavir.2KG153700, Pavir.5NG316700, Pavir.1NG076400, Pavir.9NG741800,
Pavir.5KG426100, Pavir.9NG200400, Pavir.7NG412400, Pavir.4NG019700, Pavir.3NG168300, Pavir.6NG289500, Pavir.9NG069300, Pavir.7NG379800, Pavir.1KG109300, Pavir.3KG145000, Pavir.1NG490900, Pavir.3KG194000, Pavir.5KG777700, Pavir.5NG024100, Pavir.4NG040800, Pavir.1NG510100, Pavir.3NG274500, Pavir.5NG505000, Pavir.4NG302600, Pavir.2KG141800, Pavir.1KG243800, Pavir.J086300, Pavir.2KG121400, Pavir.9KG257300, Pavir.5KG272500,
Pavir.3KG122300, Pavir.2NG174600, Pavir.3KG095300, Pavir.9NG274800, Pavir.5KG438000, Pavir.3NG025000, Pavir.5KG188600, Pavir.9NG639800, Pavir.1KG457000, Pavir.6KG285900, Pavir.9KG631900, Pavir.5KG542700, Pavir.3KG007600, Pavir.4KG194800, Pavir.5NG202800, Pavir.2KG152300, Pavir.J219600, Pavir.5NG046500, Pavir.4NG141300, Pavir.3NG233400, Pavir.1NG357500, Pavir.5NG189900, Pavir.3KG522600, Pavir.8NG142300, Pavir.4NG140500,
Pavir.3KG497900, Pavir.9NG224900, Pavir.4NG108100, Pavir.5NG079900, Pavir.4NG269400, Pavir.5KG312000, Pavir.6KG037200, Pavir.3NG204200, Pavir.4KG121400, Pavir.3KG553300, Pavir.8NG028100, Pavir.5NG113400, Pavir.7KG190300, Pavir.7NG131600, Pavir.9NG824500, Pavir.1NG347800, Pavir.7KG329900, Pavir.9KG018500, Pavir.3KG497800, Pavir.4NG177900, Pavir.9NG037100, Pavir.9KG428900, Pavir.4KG209400, Pavir.5NG247800, Pavir.2KG515600

Regulon: Pavir.8KG185900 targets
